One subsystem of AGORA2 Clostridium methoxybenzovorans SR3, a genome-scale metabolic model of Clostridium methoxybenzovorans SR3, version 2.01: 144 reactions and 31 genes.

1. 14-methyl-hexa-decanoyl-ACP[acyl-carrier-protein] transferase, EC 2.3.1.180
   14-methyl-hexa-decanoyl-ACP + CoA ⇌ acyl carrier protein + fa12coa,Anteiso-C17:0 CoA Anteisoheptadecanoyl-CoA  (cytosol)
   Genes: g.209093.CDS.5000

2. 2-methylbutanoyl-CoA[acyl-carrier-protein] transferase, EC 2.3.1.180
   2-methylbutanoyl-CoA(4-) + acyl carrier protein ⇌ 2-methylbutanoyl-ACP,2-methylbutyryl-ACP + CoA  (cytosol)
   Genes: g.209093.CDS.5000

3. 12-methyl-tetra-decanoyl-ACP[acyl-carrier-protein] transferase, EC 2.3.1.180
   12-methyl-tetra-decanoyl-ACP + CoA ⇌ acyl carrier protein + fa4coa,Anteiso-C15:0 CoA Anteisopentadecanoyl-CoA  (cytosol)
   Genes: g.209093.CDS.5000

4. 2-methylpropionyl-CoA[acyl-carrier-protein] transferase, EC 2.3.1.180
   acyl carrier protein + isobutyryl-CoA(4-) ⇌ 2-methylpropionyl-ACP,isobutyryl-ACP + CoA  (cytosol)
   Genes: g.209093.CDS.5000

5. 14-methyl-pentadecanoyl-ACP[acyl-carrier-protein] transferase, EC 2.3.1.180
   14-methyl-pentadecanoyl-ACP + CoA ⇌ acyl carrier protein + fa6coa,Iso-C16:0 CoA Isohexadecanoyl-CoA  (cytosol)
   Genes: g.209093.CDS.5000

6. 15-methyl-hexa-decanoyl-ACP[acyl-carrier-protein] transferase, EC 2.3.1.180
   15-methyl-hexa-decanoyl-ACP + CoA ⇌ acyl carrier protein + fa11coa, Iso-C17:0 CoA Isoheptadecanoyl-CoA  (cytosol)
   Genes: g.209093.CDS.5000

7. 13-methyl-tetra-decanoyl-ACP[acyl-carrier-protein] transferase, EC 2.3.1.180
   13-methyl-tetra-decanoyl-ACP + CoA ⇌ acyl carrier protein + fa3coa,Iso-C15:0 CoA Isopentadecanoyl-CoA  (cytosol)
   Genes: g.209093.CDS.5000

8. 12-methyl-tridecanoyl-ACP[acyl-carrier-protein] transferase, EC 2.3.1.180
   12-methyl-tridecanoyl-ACP + CoA ⇌ acyl carrier protein + fa1coa,Iso-C14:0 CoA Isotetradecanoyl-CoA  (cytosol)
   Genes: g.209093.CDS.5000

9. 3-methylbutanoyl-CoA[acyl-carrier-protein] transferase, EC 2.3.1.180
   acyl carrier protein + Isovaleryl-CoA ⇌ 3-methylbutanoyl-ACP,isovaleryl-ACP + CoA  (cytosol)
   Genes: g.209093.CDS.5000

10. hexadecanoyl-ACP[acyl-carrier-protein] transferase, EC 2.3.1.180
   CoA + Palmitoyl-ACP (n-C16:0ACP) ⇌ acyl carrier protein + Palmitoyl-CoA (n-C16:0CoA)  (cytosol)
   Genes: g.209093.CDS.5000

11. stearyl-ACP[acyl-carrier-protein] transferase, EC 2.3.1.180
   CoA + Octadecanoyl-ACP (n-C18:0ACP) ⇌ acyl carrier protein + Stearoyl-CoA (n-C18:0CoA)  (cytosol)
   Genes: g.209093.CDS.5000

12. tetradecanoyl-ACP[acyl-carrier-protein] transferase, EC 2.3.1.180
   CoA + Myristoyl-ACP (n-C14:0ACP) ⇌ acyl carrier protein + Tetradecanoyl-CoA (n-C14:0CoA)  (cytosol)
   Genes: g.209093.CDS.5000

13. myristoyl-1-acylglycerol-3-phosphate O-acyltransferase, EC 2.3.1.51
   1-tetradecanoyl-sn-glycerol 3-phosphate + Tetradecanoyl-CoA (n-C14:0CoA) → CoA + 1,2-ditetradecanoyl-sn-glycerol 3-phosphate  (cytosol)
   Genes: g.209093.CDS.6051 or g.209093.CDS.5430

14. CDP-diacylglycerol synthetase (n-C14:0), EC 2.7.7.41
   CTP + H+ + 1,2-ditetradecanoyl-sn-glycerol 3-phosphate → CDP-1,2-ditetradecanoylglycerol + Diphosphate  (cytosol)
   Genes: g.209093.CDS.3067

15. Phosphatidylglycerol synthase (n-C14:0), EC 2.7.8.5
   CDP-1,2-ditetradecanoylglycerol + Glycerol 3-phosphate → CMP + H+ + Phosphatidylglycerophosphate (ditetradecanoyl, n-C14:0)  (cytosol)
   Genes: g.209093.CDS.3641

16. stearoyl-1-acylglycerol-3-phosphate O-acyltransferase, EC 2.3.1.51
   1-octadecanoyl-sn-glycerol 3-phosphate + Stearoyl-CoA (n-C18:0CoA) → CoA + 1,2-dioctadecanoyl-sn-glycerol 3-phosphate  (cytosol)
   Genes: g.209093.CDS.5430 or g.209093.CDS.6051

17. CDP-diacylglycerol synthetase (n-C18:0), EC 2.7.7.41
   CTP + H+ + 1,2-dioctadecanoyl-sn-glycerol 3-phosphate → CDP-1,2-dioctadecanoylglycerol + Diphosphate  (cytosol)
   Genes: g.209093.CDS.3067

18. Phosphatidylglycerol synthase (n-C18:0), EC 2.7.8.5
   CDP-1,2-dioctadecanoylglycerol + Glycerol 3-phosphate → CMP + H+ + Phosphatidylglycerophosphate (dioctadecanoyl, n-C18:0)  (cytosol)
   Genes: g.209093.CDS.3641

19. phosphatidylglycerol phosphate phosphatase (n-C18:0), EC 3.1.3.27
   H2O + Phosphatidylglycerophosphate (dioctadecanoyl, n-C18:0) → Phosphatidylglycerol (dioctadecanoyl, n-C18:0) + phosphate  (cytosol)

20. stearoyl-cardiolipin synthase, EC 2.7.8.-
   2 Phosphatidylglycerol (dioctadecanoyl, n-C18:0) ⇌ cardiolipin (tetraoctadecanoyl, n-C18:0) + Glycerol  (cytosol)
   Genes: g.209093.CDS.6230 or g.209093.CDS.5906

21. myristoyl-cardiolipin synthase, EC 2.7.8.-
   2 Phosphatidylglycerol (ditetradecanoyl, n-C14:0) ⇌ cardiolipin (tetratetradecanoyl, n-C14:0) + Glycerol  (cytosol)
   Genes: g.209093.CDS.5906 or g.209093.CDS.6230

22. palmitoyl-cardiolipin synthase, EC 2.7.8.-
   2 Phosphatidylglycerol (dihexadecanoyl, n-C16:0) ⇌ cardiolipin (tetrahexadecanoyl, n-C16:0) + Glycerol  (cytosol)
   Genes: g.209093.CDS.5906 or g.209093.CDS.6230

23. anteisopentadecanoyl-cardiolipin synthase, EC 2.7.8.-
   2 Phosphatidylglycerol (12-methyl-tetradecanoyl, anteiso-C15) ⇌ cardiolipin (12-methyl-tetradecanoyl, anteiso-C15) + Glycerol  (cytosol)
   Genes: g.209093.CDS.6230 or g.209093.CDS.5906

24. anteisoheptadecanoyl-cardiolipin synthase, EC 2.7.8.-
   2 Phosphatidylglycerol (14-methyl-hexadecanoyl, anteiso-C17) ⇌ cardiolipin (14-methyl-hexadecanoyl, anteiso-C17) + Glycerol  (cytosol)
   Genes: g.209093.CDS.6230 or g.209093.CDS.5906

25. isotetradecanoyl-cardiolipin synthase, EC 2.7.8.-
   2 Phosphatidylglycerol (12-methyltridecanoyl, iso-C14) ⇌ cardiolipin (12-methyl-tridecanoyl, iso-C14) + Glycerol  (cytosol)
   Genes: g.209093.CDS.6230 or g.209093.CDS.5906

26. isopentadecanoyl-cardiolipin synthase, EC 2.7.8.-
   2 Phosphatidylglycerol (13-methyltetradecanoyl, iso-C15) ⇌ cardiolipin (13-methyl-tetradecanoyl, iso-C15) + Glycerol  (cytosol)
   Genes: g.209093.CDS.6230 or g.209093.CDS.5906

27. isohexadecanoyl-cardiolipin synthase, EC 2.7.8.-
   2 Phosphatidylglycerol (14-methylpentadecanoyl, iso-C16) ⇌ cardiolipin (14-methyl-pentadecanoyl, iso-C16) + Glycerol  (cytosol)
   Genes: g.209093.CDS.5906 or g.209093.CDS.6230

28. isoheptadecanoyl-cardiolipin synthase, EC 2.7.8.-
   2 Phosphatidylglycerol (15-methyl-hexadecanoyl, iso-C17) ⇌ cardiolipin (15-methyl-hexadecanoyl, iso-C17) + Glycerol  (cytosol)
   Genes: g.209093.CDS.5906 or g.209093.CDS.6230

29. Glycerol dehydrogenase, EC 1.1.1.6
   Glycerol + NAD+ → glycerone + H+ + NADH  (cytosol)
   Genes: g.209093.CDS.2389 or g.209093.CDS.2389

30. dihydroxyacetone kinase, EC 2.7.1.29
   ATP + glycerone → ADP + Dihydroxyacetone phosphate + H+  (cytosol)
   Genes: (g.209093.CDS.3922 or g.209093.CDS.3530 or g.209093.CDS.3319) or (g.209093.CDS.3839 or g.209093.CDS.3890) or (g.209093.CDS.4324 or g.209093.CDS.1549)

31. Alkaline Phosphatase, EC 3.1.3.1
   Dihydroxyacetone phosphate + H2O → glycerone + phosphate  (cytosol)
   Genes: g.209093.CDS.2431

32. Glycerol-3-Phosphate Dehydrogenase (NAD), EC 1.1.1.94
   Glycerol 3-phosphate + NAD+ ⇌ Dihydroxyacetone phosphate + H+ + NADH  (cytosol)
   Genes: g.209093.CDS.3877 or g.209093.CDS.3877

33. Glycerol Kinase, EC 2.7.1.30
   ATP + Glycerol → ADP + Glycerol 3-phosphate + H+  (cytosol)
   Genes: g.209093.CDS.10 or g.209093.CDS.5855 or g.209093.CDS.4968

34. glycerol-3-phosphate acyltransferase (C12:0), EC 2.3.1.15
   Dodecanoyl-ACP (n-C12:0ACP) + Glycerol 3-phosphate → 1-acyl-sn-glycerol 3-phosphate(2-) + acyl carrier protein  (cytosol)
   Genes: g.209093.CDS.3998 and g.209093.CDS.3478

35. 1-tetradecanoyl-sn-glycerol 3-phosphate O-acyltransferase (n-C12:0), EC 2.3.1.51
   1-acyl-sn-glycerol 3-phosphate(2-) + Dodecanoyl-ACP (n-C12:0ACP) → acyl carrier protein + 1,2-didodecanoyl-sn-glycerol 3-phosphate  (cytosol)
   Genes: g.209093.CDS.6051 or g.209093.CDS.5430

36. CDP-diacylglycerol synthetase (n-C12:0), EC 2.7.7.41
   CTP + H+ + 1,2-didodecanoyl-sn-glycerol 3-phosphate → CDP-1,2-didodecanoylglycerol + Diphosphate  (cytosol)
   Genes: g.209093.CDS.3067

37. Phosphatidylglycerol synthase (n-C12:0), EC 2.7.8.5
   CDP-1,2-didodecanoylglycerol + Glycerol 3-phosphate → CMP + H+ + Phosphatidylglycerophosphate (didodecanoyl, n-C12:0)  (cytosol)
   Genes: g.209093.CDS.3641

38. Lysophospholipase L1 (2-acylglycerophosphotidate, n-C12:0), EC 3.1.1.5
   1-acyl-sn-glycerol 3-phosphate(2-) + H2O → laurate + Glycerol 3-phosphate + H+  (cytosol)
   Genes: g.209093.CDS.5306

39. glycerol-3-phosphate acyltransferase (C14:0), EC 2.3.1.15
   Glycerol 3-phosphate + Myristoyl-ACP (n-C14:0ACP) → 1-tetradecanoyl-sn-glycerol 3-phosphate + acyl carrier protein  (cytosol)
   Genes: g.209093.CDS.3998 and g.209093.CDS.3478

40. 1-tetradecanoyl-sn-glycerol 3-phosphate O-acyltransferase (n-C14:0), EC 2.3.1.51
   1-tetradecanoyl-sn-glycerol 3-phosphate + Myristoyl-ACP (n-C14:0ACP) → acyl carrier protein + 1,2-ditetradecanoyl-sn-glycerol 3-phosphate  (cytosol)
   Genes: g.209093.CDS.6051 or g.209093.CDS.5430

41. Lysophospholipase L1 (2-acylglycerophosphotidate, n-C14:0), EC 3.1.1.5
   1-tetradecanoyl-sn-glycerol 3-phosphate + H2O → Glycerol 3-phosphate + H+ + tetradecanoate (n-C14:0)  (cytosol)
   Genes: g.209093.CDS.5306

42. glycerol-3-phosphate acyltransferase (C14:1), EC 2.3.1.15
   Glycerol 3-phosphate + cis-tetradec-7-enoyl-[acyl-carrier protein] (n-C14:1) → 1-tetradec-7-enoyl-sn-glycerol 3-phosphate + acyl carrier protein  (cytosol)
   Genes: g.209093.CDS.3998 and g.209093.CDS.3478

43. 1-tetradec-7-enoyl-sn-glycerol 3-phosphate O-acyltransferase (n-C14:1), EC 2.3.1.51
   1-tetradec-7-enoyl-sn-glycerol 3-phosphate + cis-tetradec-7-enoyl-[acyl-carrier protein] (n-C14:1) → acyl carrier protein + 1,2-ditetradec-7-enoyl-sn-glycerol 3-phosphate  (cytosol)
   Genes: g.209093.CDS.6051 or g.209093.CDS.5430

44. CDP-diacylglycerol synthetase (n-C14:1), EC 2.7.7.41
   CTP + H+ + 1,2-ditetradec-7-enoyl-sn-glycerol 3-phosphate → CDP-1,2-ditetradec-7-enoylglycerol + Diphosphate  (cytosol)
   Genes: g.209093.CDS.3067

45. Phosphatidylglycerol synthase (n-C14:1), EC 2.7.8.5
   CDP-1,2-ditetradec-7-enoylglycerol + Glycerol 3-phosphate → CMP + H+ + Phosphatidylglycerophosphate (ditetradec-7-enoyl, n-C14:1)  (cytosol)
   Genes: g.209093.CDS.3641

46. Lysophospholipase L1 (2-acylglycerophosphotidate, n-C14:1), EC 3.1.1.5
   1-tetradec-7-enoyl-sn-glycerol 3-phosphate + H2O → Glycerol 3-phosphate + H+ + tetradecenoate (n-C14:1)  (cytosol)
   Genes: g.209093.CDS.5306

47. glycerol-3-phosphate acyltransferase (C16:0), EC 2.3.1.15
   Glycerol 3-phosphate + Palmitoyl-ACP (n-C16:0ACP) → 1-hexadecanoyl-sn-glycerol 3-phosphate + acyl carrier protein  (cytosol)
   Genes: g.209093.CDS.3478 and g.209093.CDS.3998

48. palmitoyl-1-acylglycerol-3-phosphate O-acyltransferase, EC 2.3.1.51
   1-hexadecanoyl-sn-glycerol 3-phosphate + Palmitoyl-CoA (n-C16:0CoA) → CoA + 1,2-dihexadecanoyl-sn-glycerol 3-phosphate  (cytosol)
   Genes: g.209093.CDS.6051 or g.209093.CDS.5430

49. CDP-diacylglycerol synthetase (n-C16:0), EC 2.7.7.41
   CTP + H+ + 1,2-dihexadecanoyl-sn-glycerol 3-phosphate → CDP-1,2-dihexadecanoylglycerol + Diphosphate  (cytosol)
   Genes: g.209093.CDS.3067

50. Phosphatidylglycerol synthase (n-C16:0), EC 2.7.8.5
   CDP-1,2-dihexadecanoylglycerol + Glycerol 3-phosphate → CMP + H+ + Phosphatidylglycerophosphate (dihexadecanoyl, n-C16:0)  (cytosol)
   Genes: g.209093.CDS.3641

51. 1-hexadecanoyl-sn-glycerol 3-phosphate O-acyltransferase (n-C16:0), EC 2.3.1.51
   1-hexadecanoyl-sn-glycerol 3-phosphate + Palmitoyl-ACP (n-C16:0ACP) → acyl carrier protein + 1,2-dihexadecanoyl-sn-glycerol 3-phosphate  (cytosol)
   Genes: g.209093.CDS.6051 or g.209093.CDS.5430

52. Lysophospholipase L1 (2-acylglycerophosphotidate, n-C16:0), EC 3.1.1.5
   1-hexadecanoyl-sn-glycerol 3-phosphate + H2O → Glycerol 3-phosphate + H+ + Hexadecanoate (n-C16:0)  (cytosol)
   Genes: g.209093.CDS.5306

53. glycerol-3-phosphate acyltransferase (C16:1), EC 2.3.1.15
   Glycerol 3-phosphate + cis-hexadec-9-enoyl-[acyl-carrier protein] (n-C16:1) → 1-hexadec-9-enoyl-sn-glycerol 3-phosphate + acyl carrier protein  (cytosol)
   Genes: g.209093.CDS.3998 and g.209093.CDS.3478

54. 1-hexadec-7-enoyl-sn-glycerol 3-phosphate O-acyltransferase (n-C16:1), EC 2.3.1.51
   1-hexadec-9-enoyl-sn-glycerol 3-phosphate + cis-hexadec-9-enoyl-[acyl-carrier protein] (n-C16:1) → acyl carrier protein + 1,2-dihexadec-9-enoyl-sn-glycerol 3-phosphate  (cytosol)
   Genes: g.209093.CDS.6051 or g.209093.CDS.5430

55. CDP-diacylglycerol synthetase (n-C16:1), EC 2.7.7.41
   CTP + H+ + 1,2-dihexadec-9-enoyl-sn-glycerol 3-phosphate → CDP-1,2-dihexadec-9-enoylglycerol + Diphosphate  (cytosol)
   Genes: g.209093.CDS.3067

56. Phosphatidylglycerol synthase (n-C16:1), EC 2.7.8.5
   CDP-1,2-dihexadec-9-enoylglycerol + Glycerol 3-phosphate → CMP + H+ + Phosphatidylglycerophosphate (dihexadec-9-enoyl, n-C16:1)  (cytosol)
   Genes: g.209093.CDS.3641

57. Lysophospholipase L1 (2-acylglycerophosphotidate, n-C16:1), EC 3.1.1.5
   1-hexadec-9-enoyl-sn-glycerol 3-phosphate + H2O → Glycerol 3-phosphate + H+ + Hexadecenoate (n-C16:1)  (cytosol)
   Genes: g.209093.CDS.5306

58. glycerol-3-phosphate acyltransferase (C18:0), EC 2.3.1.15
   Glycerol 3-phosphate + Octadecanoyl-ACP (n-C18:0ACP) → 1-octadecanoyl-sn-glycerol 3-phosphate + acyl carrier protein  (cytosol)
   Genes: g.209093.CDS.3998 and g.209093.CDS.3478

59. 1-octadecanoyl-sn-glycerol 3-phosphate O-acyltransferase (n-C18:0), EC 2.3.1.51
   1-octadecanoyl-sn-glycerol 3-phosphate + Octadecanoyl-ACP (n-C18:0ACP) → acyl carrier protein + 1,2-dioctadecanoyl-sn-glycerol 3-phosphate  (cytosol)
   Genes: g.209093.CDS.6051 or g.209093.CDS.5430

60. Phosphatidate phosphatase (n-C18:0), EC 3.1.3.4
   H2O + 1,2-dioctadecanoyl-sn-glycerol 3-phosphate → 1,2-Diacyl-sn-glycerol (dioctadecanoyl, n-C18:0) + phosphate  (cytosol)

61. Lysophospholipase L1 (2-acylglycerophosphotidate, n-C18:0), EC 3.1.1.5
   1-octadecanoyl-sn-glycerol 3-phosphate + H2O → Glycerol 3-phosphate + H+ + octadecanoate (n-C18:0)  (cytosol)
   Genes: g.209093.CDS.5306

62. glycerol-3-phosphate acyltransferase (C18:1), EC 2.3.1.15
   Glycerol 3-phosphate + cis-octadec-11-enoyl-[acyl-carrier protein] (n-C18:1) → 1-octadec-11-enoyl-sn-glycerol 3-phosphate + acyl carrier protein  (cytosol)
   Genes: g.209093.CDS.3478 and g.209093.CDS.3998

63. 1-octadec-7-enoyl-sn-glycerol 3-phosphate O-acyltransferase (n-C18:1), EC 2.3.1.51
   1-octadec-11-enoyl-sn-glycerol 3-phosphate + cis-octadec-11-enoyl-[acyl-carrier protein] (n-C18:1) → acyl carrier protein + 1,2-dioctadec-11-enoyl-sn-glycerol 3-phosphate  (cytosol)
   Genes: g.209093.CDS.5430 or g.209093.CDS.6051

64. CDP-diacylglycerol synthetase (n-C18:1), EC 2.7.7.41
   CTP + H+ + 1,2-dioctadec-11-enoyl-sn-glycerol 3-phosphate → CDP-1,2-dioctadec-11-enoylglycerol + Diphosphate  (cytosol)
   Genes: g.209093.CDS.3067

65. Phosphatidylglycerol synthase (n-C18:1), EC 2.7.8.5
   CDP-1,2-dioctadec-11-enoylglycerol + Glycerol 3-phosphate → CMP + H+ + Phosphatidylglycerophosphate (dioctadec-11-enoyl, n-C18:1)  (cytosol)
   Genes: g.209093.CDS.3641

66. Lysophospholipase L1 (2-acylglycerophosphotidate, n-C18:1), EC 3.1.1.5
   1-octadec-11-enoyl-sn-glycerol 3-phosphate + H2O → Glycerol 3-phosphate + H+ + octadecenoate (n-C18:1)  (cytosol)
   Genes: g.209093.CDS.5306

67. anteisopentadecanoyl-glycerol-3-phosphate O-acyltransferase, EC 2.3.1.15
   fa4coa,Anteiso-C15:0 CoA Anteisopentadecanoyl-CoA + Glycerol 3-phosphate + H+ → 1-anteisopentadecanoyl-sn-glycerol 3-phosphate (12-methyl-tetradecanoyl, anteiso-C15) + CoA  (cytosol)
   Genes: g.209093.CDS.3998 and g.209093.CDS.3478

68. anteisopentadecanoyl-1-acylglycerol-3-phosphate O-acyltransferase, EC 2.3.1.51
   1-anteisopentadecanoyl-sn-glycerol 3-phosphate (12-methyl-tetradecanoyl, anteiso-C15) + fa4coa,Anteiso-C15:0 CoA Anteisopentadecanoyl-CoA → CoA + H+ + 1,2-dianteisopentadecanoyl-sn-glycerol 3-phosphate (12-methyl-tetradecanoyl, anteiso-C15)  (cytosol)
   Genes: g.209093.CDS.5430 or g.209093.CDS.6051

69. anteisopentadecanoyl-phosphatidate cytidylyltransferase, EC 2.7.7.41
   CTP + H+ + 1,2-dianteisopentadecanoyl-sn-glycerol 3-phosphate (12-methyl-tetradecanoyl, anteiso-C15) → CDP-1,2-dianteisopentadecanoylglycerol (12-methyl-tetradecanoyl, anteiso-C15) + Diphosphate  (cytosol)
   Genes: g.209093.CDS.3067

70. anteisopentadecanoyl-CDPdiacylglycerolsn-glycerol-3-phosphate 3-phosphatidyltransferase, EC 2.7.8.5
   CDP-1,2-dianteisopentadecanoylglycerol (12-methyl-tetradecanoyl, anteiso-C15) + Glycerol 3-phosphate → CMP + H+ + Phosphatidylglycerophosphate (12-methyl-tetradecanoyl, anteiso-C15)  (cytosol)
   Genes: g.209093.CDS.3641

71. anteisoheptadecanoyl-glycerol-3-phosphate O-acyltransferase, EC 2.3.1.15
   fa12coa,Anteiso-C17:0 CoA Anteisoheptadecanoyl-CoA + Glycerol 3-phosphate → 1-anteisoheptadecanoyl-sn-glycerol 3-phosphate (14-methyl-hexadecanoyl, anteiso-C17) + CoA  (cytosol)
   Genes: g.209093.CDS.3998 and g.209093.CDS.3478

72. anteisoheptadecanoyl-1-acylglycerol-3-phosphate O-acyltransferase, EC 2.3.1.51
   1-anteisoheptadecanoyl-sn-glycerol 3-phosphate (14-methyl-hexadecanoyl, anteiso-C17) + fa12coa,Anteiso-C17:0 CoA Anteisoheptadecanoyl-CoA → CoA + 1,2-dianteisoheptadecanoyl-sn-glycerol 3-phosphate (14-methyl-hexadecanoyl, anteiso-C17)  (cytosol)
   Genes: g.209093.CDS.5430 or g.209093.CDS.6051

73. anteisoheptadecanoyl-phosphatidate cytidylyltransferase, EC 2.7.7.41
   CTP + H+ + 1,2-dianteisoheptadecanoyl-sn-glycerol 3-phosphate (14-methyl-hexadecanoyl, anteiso-C17) → CDP-1,2-dianteisoheptadecanoylglycerol (14-methyl-hexadecanoyl, anteiso-C17) + Diphosphate  (cytosol)
   Genes: g.209093.CDS.3067

74. anteisoheptadecanoyl-CDPdiacylglycerolsn-glycerol-3-phosphate 3-phosphatidyltransferase, EC 2.7.8.5
   CDP-1,2-dianteisoheptadecanoylglycerol (14-methyl-hexadecanoyl, anteiso-C17) + Glycerol 3-phosphate → CMP + H+ + Phosphatidylglycerophosphate (14-methyl-hexadecanoyl, anteiso-C17)  (cytosol)
   Genes: g.209093.CDS.3641

75. anteisoheptadecanoyl-Phosphatidylglycerophosphate phosphohydrolase, EC 3.1.3.27
   H2O + Phosphatidylglycerophosphate (14-methyl-hexadecanoyl, anteiso-C17) → Phosphatidylglycerol (14-methyl-hexadecanoyl, anteiso-C17) + phosphate  (cytosol)

76. anteisoheptadecanoyl-CDPdiacylglycerol-serine O-phosphatidyltransferase, EC 2.7.8.8
   CDP-1,2-dianteisoheptadecanoylglycerol (14-methyl-hexadecanoyl, anteiso-C17) + L-serine → CMP + H+ + Phosphatidylserine (14-methyl-hexadecanoyl, anteiso-C17)  (cytosol)

77. anteisoheptadecanoyl-phosphatidylserine decarboxylase, EC 4.1.1.65
   H+ + Phosphatidylserine (14-methyl-hexadecanoyl, anteiso-C17) → CO2 + Phosphatidylethanolamine (14-methyl-hexadecanoyl, anteiso-C17)  (cytosol)

78. anteisoheptadecanoyl-phosphatidic acid phosphatase, EC 3.1.3.4
   H2O + 1,2-dianteisoheptadecanoyl-sn-glycerol 3-phosphate (14-methyl-hexadecanoyl, anteiso-C17) → 1,2-Dianteisoheptadecanoyl-sn-glycerol + phosphate  (cytosol)

79. anteisoheptadecanoyl-UDP-glucosyltransferase (monoglucosyl)
   1,2-Dianteisoheptadecanoyl-sn-glycerol + UDPglucose ⇌ H+ + Monoglucosyl-1,2 dianteisoheptadecanoylglycerol + UDP  (cytosol)

80. anteisoheptadecanoyl-UDP-glucosyltransferase (diglucosyl)
   Monoglucosyl-1,2 dianteisoheptadecanoylglycerol + UDPglucose ⇌ Diglucosyl-1,2 dianteisoheptadecanoylglycerol + H+ + UDP  (cytosol)

81. isotetradecanoyl-glycerol-3-phosphate O-acyltransferase, EC 2.3.1.15
   Glycerol 3-phosphate + H+ + fa1coa,Iso-C14:0 CoA Isotetradecanoyl-CoA → 1-isotetradecanoyl-sn-glycerol 3-phosphate (12-methyl-tridecanoyl, iso-C14) + CoA  (cytosol)
   Genes: g.209093.CDS.3998 and g.209093.CDS.3478

82. isotetradecanoyl-1-acylglycerol-3-phosphate O-acyltransferase, EC 2.3.1.51
   1-isotetradecanoyl-sn-glycerol 3-phosphate (12-methyl-tridecanoyl, iso-C14) + fa1coa,Iso-C14:0 CoA Isotetradecanoyl-CoA → CoA + H+ + 1,2-diisotetradecanoyl-sn-glycerol 3-phosphate (12-methyl-tridecanoyl, iso-C14)  (cytosol)
   Genes: g.209093.CDS.5430 or g.209093.CDS.6051

83. isotetradecanoyl-phosphatidate cytidylyltransferase, EC 2.7.7.41
   CTP + H+ + 1,2-diisotetradecanoyl-sn-glycerol 3-phosphate (12-methyl-tridecanoyl, iso-C14) → CDP-1,2-diisotetradecanoylglycerol (12-methyl-tridecanoyl, iso-C14) + Diphosphate  (cytosol)
   Genes: g.209093.CDS.3067

84. isotetradecanoyl-CDPdiacylglycerolsn-glycerol-3-phosphate 3-phosphatidyltransferase, EC 2.7.8.5
   CDP-1,2-diisotetradecanoylglycerol (12-methyl-tridecanoyl, iso-C14) + Glycerol 3-phosphate → CMP + H+ + Phosphatidylglycerophosphate (12-methyltridecanoyl, iso-C14)  (cytosol)
   Genes: g.209093.CDS.3641

85. isopentadecanoyl-glycerol-3-phosphate O-acyltransferase, EC 2.3.1.15
   Glycerol 3-phosphate + H+ + fa3coa,Iso-C15:0 CoA Isopentadecanoyl-CoA → 1-isopentadecanoyl-sn-glycerol 3-phosphate (13-methyl-tetradecanoyl, iso-C15) + CoA  (cytosol)
   Genes: g.209093.CDS.3478 and g.209093.CDS.3998

86. isopentadecanoyl-1-acylglycerol-3-phosphate O-acyltransferase, EC 2.3.1.51
   1-isopentadecanoyl-sn-glycerol 3-phosphate (13-methyl-tetradecanoyl, iso-C15) + fa3coa,Iso-C15:0 CoA Isopentadecanoyl-CoA → CoA + H+ + 1,2-diisopentadecanoyl-sn-glycerol 3-phosphate (13-methyl-tetradecanoyl, iso-C15)  (cytosol)
   Genes: g.209093.CDS.5430 or g.209093.CDS.6051

87. isopentadecanoyl-phosphatidate cytidylyltransferase, EC 2.7.7.41
   CTP + H+ + 1,2-diisopentadecanoyl-sn-glycerol 3-phosphate (13-methyl-tetradecanoyl, iso-C15) → CDP-1,2-diisopentadecanoylglycerol (13-methyl-tetradecanoyl, iso-C15) + Diphosphate  (cytosol)
   Genes: g.209093.CDS.3067

88. isopentadecanoyl-CDPdiacylglycerolsn-glycerol-3-phosphate 3-phosphatidyltransferase, EC 2.7.8.5
   CDP-1,2-diisopentadecanoylglycerol (13-methyl-tetradecanoyl, iso-C15) + Glycerol 3-phosphate → CMP + H+ + Phosphatidylglycerophosphate (13-methyltetradecanoyl, iso-C15)  (cytosol)
   Genes: g.209093.CDS.3641

89. isohexadecanoyl-glycerol-3-phosphate O-acyltransferase, EC 2.3.1.15
   Glycerol 3-phosphate + H+ + fa6coa,Iso-C16:0 CoA Isohexadecanoyl-CoA → 1-isohexadecanoyl-sn-glycerol 3-phosphate (14-methyl-pentadecanoyl, iso-C16) + CoA  (cytosol)
   Genes: g.209093.CDS.3478 and g.209093.CDS.3998

90. isohexadecanoyl-1-acylglycerol-3-phosphate O-acyltransferase, EC 2.3.1.51
   1-isohexadecanoyl-sn-glycerol 3-phosphate (14-methyl-pentadecanoyl, iso-C16) + fa6coa,Iso-C16:0 CoA Isohexadecanoyl-CoA → CoA + H+ + 1,2-diisohexadecanoyl-sn-glycerol 3-phosphate (14-methyl-pentadecanoyl, iso-C16)  (cytosol)
   Genes: g.209093.CDS.6051 or g.209093.CDS.5430

91. isohexadecanoyl-phosphatidate cytidylyltransferase, EC 2.7.7.41
   CTP + H+ + 1,2-diisohexadecanoyl-sn-glycerol 3-phosphate (14-methyl-pentadecanoyl, iso-C16) → CDP-1,2-diisohexadecanoylglycerol (14-methyl-pentadecanoyl, iso-C16) + Diphosphate  (cytosol)
   Genes: g.209093.CDS.3067

92. isohexadecanoyl-CDPdiacylglycerolsn-glycerol-3-phosphate 3-phosphatidyltransferase, EC 2.7.8.5
   CDP-1,2-diisohexadecanoylglycerol (14-methyl-pentadecanoyl, iso-C16) + Glycerol 3-phosphate → CMP + H+ + Phosphatidylglycerophosphate (14-methylpentadecanoyl, iso-C16)  (cytosol)
   Genes: g.209093.CDS.3641

93. isoheptadecanoyl-glycerol-3-phosphate O-acyltransferase, EC 2.3.1.15
   Glycerol 3-phosphate + fa11coa, Iso-C17:0 CoA Isoheptadecanoyl-CoA → 1-isoheptadecanoyl-sn-glycerol 3-phosphate (15-methyl-hexadecanoyl, iso-C17) + CoA  (cytosol)
   Genes: g.209093.CDS.3998 and g.209093.CDS.3478

94. isoheptadecanoyl-1-acylglycerol-3-phosphate O-acyltransferase, EC 2.3.1.51
   1-isoheptadecanoyl-sn-glycerol 3-phosphate (15-methyl-hexadecanoyl, iso-C17) + fa11coa, Iso-C17:0 CoA Isoheptadecanoyl-CoA → CoA + 1,2-diisoheptadecanoyl-sn-glycerol 3-phosphate (15-methyl-hexadecanoyl, iso-C17)  (cytosol)
   Genes: g.209093.CDS.5430 or g.209093.CDS.6051

95. isoheptadecanoyl-phosphatidate cytidylyltransferase, EC 2.7.7.41
   CTP + H+ + 1,2-diisoheptadecanoyl-sn-glycerol 3-phosphate (15-methyl-hexadecanoyl, iso-C17) → CDP-1,2-diisoheptadecanoylglycerol (15-methyl-hexadecanoyl, iso-C17) + Diphosphate  (cytosol)
   Genes: g.209093.CDS.3067

96. isoheptadecanoyl-CDPdiacylglycerolsn-glycerol-3-phosphate 3-phosphatidyltransferase, EC 2.7.8.5
   CDP-1,2-diisoheptadecanoylglycerol (15-methyl-hexadecanoyl, iso-C17) + Glycerol 3-phosphate → CMP + H+ + Phosphatidylglycerophosphate (15-methyl-hexadecanoyl, iso-C17)  (cytosol)
   Genes: g.209093.CDS.3641

97. isoheptadecanoyl-Phosphatidylglycerophosphate phosphohydrolase, EC 3.1.3.27
   H2O + Phosphatidylglycerophosphate (15-methyl-hexadecanoyl, iso-C17) → Phosphatidylglycerol (15-methyl-hexadecanoyl, iso-C17) + phosphate  (cytosol)

98. isoheptadecanoyl-CDPdiacylglycerol-serine O-phosphatidyltransferase, EC 2.7.8.8
   CDP-1,2-diisoheptadecanoylglycerol (15-methyl-hexadecanoyl, iso-C17) + L-serine → CMP + H+ + Phosphatidylserine (15-methyl-hexadecanoyl, iso-C17)  (cytosol)

99. isoheptadecanoyl-phosphatidylserine decarboxylase, EC 4.1.1.65
   H+ + Phosphatidylserine (15-methyl-hexadecanoyl, iso-C17) → CO2 + Phosphatidylethanolamine (15-methyl-hexadecanoyl, iso-C17)  (cytosol)

100. isoheptadecanoyl-phosphatidic acid phosphatase, EC 3.1.3.4
   H2O + 1,2-diisoheptadecanoyl-sn-glycerol 3-phosphate (15-methyl-hexadecanoyl, iso-C17) → 1,2-Diisoheptadecanoyl-sn-glycerol + phosphate  (cytosol)

101. glycerol-3-phosphate cytidylyltransferase, EC 2.7.7.39
   CTP + Glycerol 3-phosphate + H+ → CDPglycerol + Diphosphate  (cytosol)
   Genes: g.209093.CDS.1312

102. glycerol-3-phosphate dehydrogenase (NADP), EC 1.1.1.94
   Glycerol 3-phosphate + NADP+ → Dihydroxyacetone phosphate + H+ + NADPH  (cytosol)
   Genes: g.209093.CDS.3877 or g.209093.CDS.3877

103. glycerol 3 phosphate dehydrogenase FAD irreversible
   FAD + Glycerol 3-phosphate → Dihydroxyacetone phosphate + FADH2  (cytosol)
   Genes: g.209093.CDS.52 or g.209093.CDS.5720

104. Phosphatidylserine syntase (n-C18:0), EC 2.7.8.8
   CDP-1,2-dioctadecanoylglycerol + L-serine → CMP + H+ + phosphatidylserine (dioctadecanoyl, n-C18:0)  (cytosol)

105. Phosphatidylserine decarboxylase (n-C18:0), EC 4.1.1.65
   H+ + phosphatidylserine (dioctadecanoyl, n-C18:0) → CO2 + phosphatidylethanolamine (dioctadecanoyl, n-C18:0)  (cytosol)

106. Glycerophosphodiester Phosphodiesterase (Glycerophosphocholine), EC 3.1.4.2, 3.1.4.46
   sn-Glycero-3-phosphocholine + H2O → Choline + Glycerol 3-phosphate + H+  (cytosol)
   Genes: g.209093.CDS.5933 or g.209093.CDS.3681 or g.209093.CDS.5980 or g.209093.CDS.3201

107. Lysophospholipase L1 (2-acylglycerophosphoethanolamine, n-C12:0), EC 3.1.1.5
   1-Acyl-sn-glycero-3-phosphoethanolamine (n-C12:0) + H2O → laurate + sn-Glycero-3-phosphoethanolamine + H+  (cytosol)
   Genes: g.209093.CDS.5306

108. Glycerophosphodiester phosphodiesterase (Glycerophosphoethanolamine), EC 3.1.4.46
   sn-Glycero-3-phosphoethanolamine + H2O → Ethanolamine + Glycerol 3-phosphate + H+  (cytosol)
   Genes: g.209093.CDS.3681 or g.209093.CDS.5933 or g.209093.CDS.5980 or g.209093.CDS.3201

109. Lysophospholipase L1 (2-acylglycerophosphoethanolamine, n-C14:0), EC 3.1.1.5
   1-Acyl-sn-glycero-3-phosphoethanolamine (n-C14:0) + H2O → sn-Glycero-3-phosphoethanolamine + H+ + tetradecanoate (n-C14:0)  (cytosol)
   Genes: g.209093.CDS.5306

110. Lysophospholipase L1 (2-acylglycerophosphoethanolamine, n-C14:1), EC 3.1.1.5
   1-Acyl-sn-glycero-3-phosphoethanolamine (n-C14:1) + H2O → sn-Glycero-3-phosphoethanolamine + H+ + tetradecenoate (n-C14:1)  (cytosol)
   Genes: g.209093.CDS.5306

111. Lysophospholipase L1 (2-acylglycerophosphoethanolamine, n-C16:0), EC 3.1.1.5
   1-Acyl-sn-glycero-3-phosphoethanolamine (n-C16:0) + H2O → sn-Glycero-3-phosphoethanolamine + H+ + Hexadecanoate (n-C16:0)  (cytosol)
   Genes: g.209093.CDS.5306

112. Lysophospholipase L1 (2-acylglycerophosphoethanolamine, n-C16:1), EC 3.1.1.5
   1-Acyl-sn-glycero-3-phosphoethanolamine (n-C16:1) + H2O → sn-Glycero-3-phosphoethanolamine + H+ + Hexadecenoate (n-C16:1)  (cytosol)
   Genes: g.209093.CDS.5306

113. Lysophospholipase L1 (2-acylglycerophosphoethanolamine, n-C18:0), EC 3.1.1.5
   1-Acyl-sn-glycero-3-phosphoethanolamine (n-C18:0) + H2O → sn-Glycero-3-phosphoethanolamine + H+ + octadecanoate (n-C18:0)  (cytosol)
   Genes: g.209093.CDS.5306

114. Lysophospholipase L1 (2-acylglycerophosphoethanolamine, n-C18:1), EC 3.1.1.5
   1-Acyl-sn-glycero-3-phosphoethanolamine (n-C18:1) + H2O → sn-Glycero-3-phosphoethanolamine + H+ + octadecenoate (n-C18:1)  (cytosol)
   Genes: g.209093.CDS.5306

115. Lysophospholipase L1 (2-acylglycerophosphoglycerol, n-C12:0), EC 3.1.1.5
   1-Acyl-sn-glycero-3-phosphoglycerol (n-C12:0) + H2O → laurate + Glycerophosphoglycerol + H+  (cytosol)
   Genes: g.209093.CDS.5306

116. Glycerophosphodiester phosphodiesterase (Glycerophosphoglycerol), EC 3.1.4.46
   Glycerophosphoglycerol + H2O → Glycerol 3-phosphate + Glycerol + H+  (cytosol)
   Genes: g.209093.CDS.3201 or g.209093.CDS.5980 or g.209093.CDS.3681 or g.209093.CDS.5933

117. Lysophospholipase L1 (2-acylglycerophosphoglycerol, n-C14:0), EC 3.1.1.5
   1-Acyl-sn-glycero-3-phosphoglycerol (n-C14:0) + H2O → Glycerophosphoglycerol + H+ + tetradecanoate (n-C14:0)  (cytosol)
   Genes: g.209093.CDS.5306

118. Lysophospholipase L1 (2-acylglycerophosphoglycerol, n-C14:1), EC 3.1.1.5
   1-Acyl-sn-glycero-3-phosphoglycerol (n-C14:1) + H2O → Glycerophosphoglycerol + H+ + tetradecenoate (n-C14:1)  (cytosol)
   Genes: g.209093.CDS.5306

119. Lysophospholipase L1 (2-acylglycerophosphoglycerol, n-C16:0), EC 3.1.1.5
   1-Acyl-sn-glycero-3-phosphoglycerol (n-C16:0) + H2O → Glycerophosphoglycerol + H+ + Hexadecanoate (n-C16:0)  (cytosol)
   Genes: g.209093.CDS.5306

120. Lysophospholipase L1 (2-acylglycerophosphoglycerol, n-C16:1), EC 3.1.1.5
   1-Acyl-sn-glycero-3-phosphoglycerol (n-C16:1) + H2O → Glycerophosphoglycerol + H+ + Hexadecenoate (n-C16:1)  (cytosol)
   Genes: g.209093.CDS.5306

121. Lysophospholipase L1 (2-acylglycerophosphoglycerol, n-C18:0), EC 3.1.1.5
   1-Acyl-sn-glycero-3-phosphoglycerol (n-C18:0) + H2O → Glycerophosphoglycerol + H+ + octadecanoate (n-C18:0)  (cytosol)
   Genes: g.209093.CDS.5306

122. Lysophospholipase L1 (2-acylglycerophosphoglycerol, n-C18:1), EC 3.1.1.5
   1-Acyl-sn-glycero-3-phosphoglycerol (n-C18:1) + H2O → Glycerophosphoglycerol + H+ + octadecenoate (n-C18:1)  (cytosol)
   Genes: g.209093.CDS.5306

123. Lysophospholipase L2 (2-acylglycerophosphotidate, n-C12:0), EC 3.1.1.5
   2-dodecanoyl-sn-glycerol 3-phosphate + H2O → laurate + Glycerol 3-phosphate + 2 H+  (cytosol)
   Genes: g.209093.CDS.5306

124. Lysophospholipase L2 (2-acylglycerophosphotidate, n-C14:0), EC 3.1.1.5
   2-tetradecanoyl-sn-glycerol 3-phosphate + H2O → Glycerol 3-phosphate + 2 H+ + tetradecanoate (n-C14:0)  (cytosol)
   Genes: g.209093.CDS.5306

125. Lysophospholipase L2 (2-acylglycerophosphotidate, n-C14:1), EC 3.1.1.5
   2-tetradec-7-enoyl-sn-glycerol 3-phosphate + H2O → Glycerol 3-phosphate + 2 H+ + tetradecenoate (n-C14:1)  (cytosol)
   Genes: g.209093.CDS.5306

126. Lysophospholipase L2 (2-acylglycerophosphotidate, n-C16:0), EC 3.1.1.5
   2-hexadecanoyl-sn-glycerol 3-phosphate + H2O → Glycerol 3-phosphate + 2 H+ + Hexadecanoate (n-C16:0)  (cytosol)
   Genes: g.209093.CDS.5306

127. Lysophospholipase L2 (2-acylglycerophosphotidate, n-C16:1), EC 3.1.1.5
   2-hexadec-9-enoyl-sn-glycerol 3-phosphate + H2O → Glycerol 3-phosphate + 2 H+ + Hexadecenoate (n-C16:1)  (cytosol)
   Genes: g.209093.CDS.5306

128. Lysophospholipase L2 (2-acylglycerophosphotidate, n-C18:0), EC 3.1.1.5
   2-octadecanoyl-sn-glycerol 3-phosphate + H2O → Glycerol 3-phosphate + 2 H+ + octadecanoate (n-C18:0)  (cytosol)
   Genes: g.209093.CDS.5306

129. Lysophospholipase L2 (2-acylglycerophosphotidate, n-C18:1), EC 3.1.1.5
   2-octadec-11-enoyl-sn-glycerol 3-phosphate + H2O → Glycerol 3-phosphate + 2 H+ + octadecenoate (n-C18:1)  (cytosol)
   Genes: g.209093.CDS.5306

130. Lysophospholipase L2 (2-acylglycerophosphoethanolamine, n-C12:0), EC 3.1.1.5
   2-Acyl-sn-glycero-3-phosphoethanolamine (n-C12:0) + H2O → laurate + sn-Glycero-3-phosphoethanolamine + H+  (cytosol)
   Genes: g.209093.CDS.5306

131. Lysophospholipase L2 (2-acylglycerophosphoethanolamine, n-C14:0), EC 3.1.1.5
   2-Acyl-sn-glycero-3-phosphoethanolamine (n-C14:0) + H2O → sn-Glycero-3-phosphoethanolamine + H+ + tetradecanoate (n-C14:0)  (cytosol)
   Genes: g.209093.CDS.5306

132. Lysophospholipase L2 (2-acylglycerophosphoethanolamine, n-C14:1), EC 3.1.1.5
   2-Acyl-sn-glycero-3-phosphoethanolamine (n-C14:1) + H2O → sn-Glycero-3-phosphoethanolamine + H+ + tetradecenoate (n-C14:1)  (cytosol)
   Genes: g.209093.CDS.5306

133. Lysophospholipase L2 (2-acylglycerophosphoethanolamine, n-C16:0), EC 3.1.1.5
   2-Acyl-sn-glycero-3-phosphoethanolamine (n-C16:0) + H2O → sn-Glycero-3-phosphoethanolamine + H+ + Hexadecanoate (n-C16:0)  (cytosol)
   Genes: g.209093.CDS.5306

134. Lysophospholipase L2 (2-acylglycerophosphoethanolamine, n-C16:1), EC 3.1.1.5
   2-Acyl-sn-glycero-3-phosphoethanolamine (n-C16:1) + H2O → sn-Glycero-3-phosphoethanolamine + H+ + Hexadecenoate (n-C16:1)  (cytosol)
   Genes: g.209093.CDS.5306

135. Lysophospholipase L2 (2-acylglycerophosphoethanolamine, n-C18:0), EC 3.1.1.5
   2-Acyl-sn-glycero-3-phosphoethanolamine (n-C18:0) + H2O → sn-Glycero-3-phosphoethanolamine + H+ + octadecanoate (n-C18:0)  (cytosol)
   Genes: g.209093.CDS.5306

136. Lysophospholipase L2 (2-acylglycerophosphoethanolamine, n-C18:1), EC 3.1.1.5
   2-Acyl-sn-glycero-3-phosphoethanolamine (n-C18:1) + H2O → sn-Glycero-3-phosphoethanolamine + H+ + octadecenoate (n-C18:1)  (cytosol)
   Genes: g.209093.CDS.5306

137. Lysophospholipase L2 (2-acylglycerophosphoglycerol, n-C12:0), EC 3.1.1.5
   2-Acyl-sn-glycero-3-phosphoglycerol (n-C12:0) + H2O → laurate + Glycerophosphoglycerol + H+  (cytosol)
   Genes: g.209093.CDS.5306

138. Lysophospholipase L2 (2-acylglycerophosphoglycerol, n-C14:0), EC 3.1.1.5
   2-Acyl-sn-glycero-3-phosphoglycerol (n-C14:0) + H2O → Glycerophosphoglycerol + H+ + tetradecanoate (n-C14:0)  (cytosol)
   Genes: g.209093.CDS.5306

139. Lysophospholipase L2 (2-acylglycerophosphoglycerol, n-C14:1), EC 3.1.1.5
   2-Acyl-sn-glycero-3-phosphoglycerol (n-C14:1) + H2O → Glycerophosphoglycerol + H+ + tetradecenoate (n-C14:1)  (cytosol)
   Genes: g.209093.CDS.5306

140. Lysophospholipase L2 (2-acylglycerophosphoglycerol, n-C16:0), EC 3.1.1.5
   2-Acyl-sn-glycero-3-phosphoglycerol (n-C16:0) + H2O → Glycerophosphoglycerol + H+ + Hexadecanoate (n-C16:0)  (cytosol)
   Genes: g.209093.CDS.5306

141. Lysophospholipase L2 (2-acylglycerophosphoglycerol, n-C16:1), EC 3.1.1.5
   2-Acyl-sn-glycero-3-phosphoglycerol (n-C16:1) + H2O → Glycerophosphoglycerol + H+ + Hexadecenoate (n-C16:1)  (cytosol)
   Genes: g.209093.CDS.5306

142. Lysophospholipase L2 (2-acylglycerophosphoglycerol, n-C18:0), EC 3.1.1.5
   2-Acyl-sn-glycero-3-phosphoglycerol (n-C18:0) + H2O → Glycerophosphoglycerol + H+ + octadecanoate (n-C18:0)  (cytosol)
   Genes: g.209093.CDS.5306

143. Lysophospholipase L2 (2-acylglycerophosphoglycerol, n-C18:1), EC 3.1.1.5
   2-Acyl-sn-glycero-3-phosphoglycerol (n-C18:1) + H2O → Glycerophosphoglycerol + H+ + octadecenoate (n-C18:1)  (cytosol)
   Genes: g.209093.CDS.5306

144. Phosphoethanolamine Cytidyltransferase, EC 2.7.7.14
   CTP + O-phosphonatoethanaminium(1-) + H+ → CDP-ethanolamine(1-) + Diphosphate  (cytosol)
   Genes: g.209093.CDS.3227

Genes: g.209093.CDS.5000, g.209093.CDS.6051, g.209093.CDS.5430, g.209093.CDS.2431, g.209093.CDS.5906, g.209093.CDS.6230, g.209093.CDS.3067, g.209093.CDS.3922, g.209093.CDS.3530, g.209093.CDS.3319, g.209093.CDS.3839, g.209093.CDS.3890, g.209093.CDS.4324, g.209093.CDS.1549, g.209093.CDS.3998, g.209093.CDS.3478, g.209093.CDS.1312, g.209093.CDS.3877, g.209093.CDS.52, g.209093.CDS.5720, g.209093.CDS.2389, g.209093.CDS.10, g.209093.CDS.5855, g.209093.CDS.4968, g.209093.CDS.5933, g.209093.CDS.3681, g.209093.CDS.5980, g.209093.CDS.3201, g.209093.CDS.5306, g.209093.CDS.3227, g.209093.CDS.3641

Subsystem: Glycerophospholipid metabolism